Organism: Oryza sativa ssp. indica
Source: MapMan bin assignment (PLAZA 5.0)

Genes assigned to this bin (1):
- OsR498G0714410700.01

MapMan bin: Chromatin organisation > nucleosome remodeling > other chromatin remodeling activities > Rad5/16-like group > chromatin remodeling factor (Rad5-like)
Identifier: 12.4.8.3.2
Parent bin: Chromatin organisation > nucleosome remodeling > other chromatin remodeling activities > Rad5/16-like group
